A KEGG organism pathway
Organism: Serratia rhizosphaerae (Prokaryotes > Bacteria > Enterobacteria > Serratia)
Projected from a reference pathway through KEGG orthologs, so not all of it need apply to this organism.

## Reactions
D-Glucose 1-phosphate => dTDP-glucose. dTTP + D-Glucose 1-phosphate <=> Diphosphate + dTDP-glucose (R02328, EC 2.7.7.24). Catalysed by glucose-1-phosphate thymidylyltransferase: rfbA (FO014_02550).
dTDP-glucose => dTDP-4-oxo-6-deoxy-D-glucose. dTDP-glucose <=> dTDP-4-oxo-6-deoxy-D-glucose + H2O (R06513, EC 4.2.1.46). Catalysed by dTDP-glucose 4,6-dehydratase: rffG (FO014_02555).

The pathway described above: Acarbose and validamycin biosynthesis - Serratia rhizosphaerae
KEGG pathway srhz00525
Class: Metabolism > Biosynthesis of other secondary metabolites
